# Histidine metabolism - Sphingomonas panacis
KEGG pathway span00340
Organism: Sphingomonas panacis (Prokaryotes > Bacteria > Alphaproteobacteria > Sphingomonas)
Projected from a reference pathway through KEGG orthologs, so not all of it need apply to this organism.
Class: Metabolism > Amino acid metabolism

[Histidine biosynthesis, PRPP => histidine (module M00026, complete in this genome)]
1. 5-Phospho-alpha-D-ribose 1-diphosphate <=> 1-(5-Phospho-D-ribosyl)-ATP. 1-(5-Phospho-D-ribosyl)-ATP + Diphosphate <=> ATP + 5-Phospho-alpha-D-ribose 1-diphosphate (R01071, EC 2.4.2.17). Catalysed by ATP phosphoribosyltransferase: hisG (AWL63_02610); ATP phosphoribosyltransferase regulatory subunit: AWL63_00910.
2. 1-(5-Phospho-D-ribosyl)-ATP => Phosphoribosyl-AMP. 1-(5-Phospho-D-ribosyl)-ATP + H2O <=> Phosphoribosyl-AMP + Diphosphate (R04035, EC 3.6.1.31). Catalysed by phosphoribosyl-ATP pyrophosphohydrolase: AWL63_11080.
3. Phosphoribosyl-AMP => 5-(5-Phospho-D-ribosylaminoformimino)-1-(5-phosphoribosyl)-imidazole-4-carboxamide. Phosphoribosyl-AMP + H2O <=> 5-(5-Phospho-D-ribosylaminoformimino)-1-(5-phosphoribosyl)-imidazole-4-carboxamide (R04037, EC 3.5.4.19). Catalysed by phosphoribosyl-AMP cyclohydrolase: AWL63_13925.
4. 5-(5-Phospho-D-ribosylaminoformimino)-1-(5-phosphoribosyl)-imidazole-4-carboxamide <=> N-(5'-Phospho-D-1'-ribulosylformimino)-5-amino-1-(5''-phospho-D-ribosyl)-4-imidazolecarboxamide (R04640, EC 5.3.1.16). Catalysed by phosphoribosylformimino-5-aminoimidazole carboxamide ribotide isomerase: AWL63_11100.
5. N-(5'-Phospho-D-1'-ribulosylformimino)-5-amino-1-(5''-phospho-D-ribosyl)-4-imidazolecarboxamide => D-erythro-1-(Imidazol-4-yl)glycerol 3-phosphate. N-(5'-Phospho-D-1'-ribulosylformimino)-5-amino-1-(5''-phospho-D-ribosyl)-4-imidazolecarboxamide + L-Glutamine <=> D-erythro-1-(Imidazol-4-yl)glycerol 3-phosphate + 1-(5'-Phosphoribosyl)-5-amino-4-imidazolecarboxamide + L-Glutamate (R04558, EC 4.3.2.10). Catalysed by imidazole glycerol-phosphate synthase subunit HisF: AWL63_11090; imidazole glycerol-phosphate synthase subunit HisH: AWL63_11105.
6. D-erythro-1-(Imidazol-4-yl)glycerol 3-phosphate => 3-(Imidazol-4-yl)-2-oxopropyl phosphate. D-erythro-1-(Imidazol-4-yl)glycerol 3-phosphate <=> 3-(Imidazol-4-yl)-2-oxopropyl phosphate + H2O (R03457, EC 4.2.1.19). Catalysed by imidazoleglycerol-phosphate dehydratase: AWL63_11110.
7. 3-(Imidazol-4-yl)-2-oxopropyl phosphate <=> L-Histidinol phosphate. L-Histidinol phosphate + 2-Oxoglutarate <=> 3-(Imidazol-4-yl)-2-oxopropyl phosphate + L-Glutamate (R03243, EC 2.6.1.9). Catalysed by histidinol-phosphate aminotransferase: AWL63_06075, AWL63_06405, AWL63_13560.
8. L-Histidinol phosphate => L-Histidinol. L-Histidinol phosphate + H2O <=> L-Histidinol + Orthophosphate (R03013, EC 3.1.3.15). Catalysed by histidinol-phosphatase: AWL63_02930.
9. L-Histidinol => L-Histidinal. L-Histidinol + NAD+ <=> L-Histidinal + NADH + H+ (R03012, EC 1.1.1.23). Catalysed by histidinol dehydrogenase: AWL63_02615.
10. L-Histidinal => L-Histidine. L-Histidinal + H2O + NAD+ <=> L-Histidine + NADH + H+ (R01163, EC 1.1.1.23). Catalysed by histidinol dehydrogenase: AWL63_02615.

[Histidine degradation, histidine => N-formiminoglutamate => glutamate (module M00045, complete in this genome)]
1. L-Histidine => Urocanate. L-Histidine <=> Urocanate + Ammonia (R01168, EC 4.3.1.3). Catalysed by histidine ammonia-lyase: AWL63_04620.
2. Urocanate => 4-Imidazolone-5-propanoate. 4-Imidazolone-5-propanoate <=> Urocanate + H2O (R02914, EC 4.2.1.49). Catalysed by urocanate hydratase: AWL63_04610.
3. 4-Imidazolone-5-propanoate => N-Formimino-L-glutamate. 4-Imidazolone-5-propanoate + H2O <=> N-Formimino-L-glutamate (R02288, EC 3.5.2.7). Catalysed by imidazolonepropionase: AWL63_04625.
4. N-Formimino-L-glutamate => N-Formyl-L-glutamate. N-Formimino-L-glutamate + H2O <=> N-Formyl-L-glutamate + Ammonia (R02286, EC 3.5.3.13). Catalysed by formimidoylglutamate deiminase: AWL63_04630.
5. N-Formyl-L-glutamate => L-Glutamate. N-Formyl-L-glutamate + H2O <=> Formate + L-Glutamate (R00525, EC 3.5.1.68). Catalysed by N-formylglutamate deformylase: AWL63_04615.

[Further reactions]
  L-Glutamate + L-Cysteine => gamma-L-Glutamyl-L-cysteine. ATP + L-Glutamate + L-Cysteine <=> ADP + Orthophosphate + gamma-L-Glutamyl-L-cysteine (R00894, EC 6.3.2.2). Catalysed by glutamate---cysteine ligase: AWL63_09350.
  L-Histidine => Hercynine. L-Histidine + 3 S-Adenosyl-L-methionine + H+ <=> Hercynine + 3 S-Adenosyl-L-homocysteine (R01169, EC 2.1.1.44). Catalysed by L-histidine Nalpha-methyltransferase: AWL63_03915.
  N-Methylhistamine => Methylimidazole acetaldehyde. N-Methylhistamine + H2O + Oxygen <=> Methylimidazole acetaldehyde + Ammonia + Hydrogen peroxide (R04674, EC 1.4.3.4). Catalysed by monoamine oxidase: AWL63_12995.

[Compounds on the reference map, across all species]
L-Glutamate; 2-Oxoglutarate; L-Aspartate; L-Cysteine; 5-Phospho-alpha-D-ribose 1-diphosphate; L-Histidine; Carnosine; Histamine; N-Formimino-L-glutamate; gamma-L-Glutamyl-L-cysteine; Urocanate; L-Histidinol; N-Formyl-L-aspartate; N-Formyl-L-glutamate; L-Histidinol phosphate; N(pi)-Methyl-L-histidine; beta-Alanyl-N(pi)-methyl-L-histidine; 3-(Imidazol-4-yl)-2-oxopropyl phosphate; L-Histidinal; 1-(5-Phospho-D-ribosyl)-ATP; Phosphoribosyl-AMP; Imidazole-4-acetate; Imidazol-5-yl-pyruvate; N-Formimino-L-aspartate; 4-Imidazolone-5-propanoate; 1-(5-Phosphoribosyl)imidazole-4-acetate; D-erythro-1-(Imidazol-4-yl)glycerol 3-phosphate; 1-(5'-Phosphoribosyl)-5-amino-4-imidazolecarboxamide; 5-(5-Phospho-D-ribosylaminoformimino)-1-(5-phosphoribosyl)-imidazole-4-carboxamide; N-(5'-Phospho-D-1'-ribulosylformimino)-5-amino-1-(5''-phospho-D-ribosyl)-4-imidazolecarboxamide; N-Methylhistamine; Imidazole-4-acetaldehyde; (1-Ribosylimidazole)-4-acetate; 4-Imidazolone-5-acetate; 4-(beta-Acetylaminoethyl)imidazole; Hydantoin-5-propionate; Imidazole lactate; Ergothioneine; Thiourocanic acid; 4-Oxoglutaramate; Hercynine; Methylimidazole acetaldehyde; Methylimidazoleacetic acid; N-Carbamyl-L-glutamate; Isoglutamine; Formylisoglutamine; Dihydrourocanate; S-(Hercyn-2-yl)-L-cysteine S-oxide; gamma-L-Glutamyl-S-(hercyn-2-yl)-L-cysteine S-oxide

[Modules complete in this genome]
  Histidine biosynthesis, PRPP => histidine (M00026)
  Histidine degradation, histidine => N-formiminoglutamate => glutamate (M00045)

[Related pathways]
  Pentose phosphate pathway; Purine metabolism; Alanine, aspartate and glutamate metabolism
